A KEGG organism pathway
Organism: Lacticaseibacillus casei 12A (Prokaryotes > Bacteria > Bacilli > Lacticaseibacillus)
Derived from the reference map by orthology, which does not show that the pathway is active here.

Reaction sequence 1
1. L-Aspartate => 4-Phospho-L-aspartate. ATP + L-Aspartate <=> ADP + 4-Phospho-L-aspartate (R00480, EC 2.7.2.4). Catalysed by aspartate kinase: LCA12A_1036, LCA12A_0695.
2. 4-Phospho-L-aspartate => L-Aspartate 4-semialdehyde. L-Aspartate 4-semialdehyde + Orthophosphate + NADP+ <=> 4-Phospho-L-aspartate + NADPH + H+ (R02291, EC 1.2.1.11). Catalysed by aspartate-semialdehyde dehydrogenase: LCA12A_1038.
3. L-Aspartate 4-semialdehyde <=> L-Homoserine. L-Homoserine + NAD+ <=> L-Aspartate 4-semialdehyde + NADH + H+ (R01773, EC 1.1.1.3). Catalysed by homoserine dehydrogenase: LCA12A_0694. Alternatively: L-Homoserine + NADP+ <=> L-Aspartate 4-semialdehyde + NADPH + H+ (R01775, EC 1.1.1.3). Catalysed by homoserine dehydrogenase: LCA12A_0694.
4. L-Homoserine => O-Phospho-L-homoserine. ATP + L-Homoserine <=> ADP + O-Phospho-L-homoserine (R01771, EC 2.7.1.39). Catalysed by homoserine kinase: LCA12A_0692.
5. O-Phospho-L-homoserine => L-Threonine. O-Phospho-L-homoserine + H2O <=> L-Threonine + Orthophosphate (R01466, EC 4.2.3.1). Catalysed by threonine synthase: LCA12A_0693.

Further reactions
  Glycine <=> L-Serine. 5,10-Methylenetetrahydrofolate + Glycine + H2O <=> Tetrahydrofolate + L-Serine (R00945, EC 2.1.2.1). Catalysed by glycine hydroxymethyltransferase: LCA12A_1374.
  L-Serine => Pyruvate. L-Serine <=> Pyruvate + Ammonia (R00220, EC 4.3.1.17, 4.3.1.19). Catalysed by L-serine dehydratase: LCA12A_1412, LCA12A_1413; threonine dehydratase: LCA12A_0716.
  Dihydrolipoylprotein => Lipoylprotein. Dihydrolipoylprotein + NAD+ <=> Lipoylprotein + NADH + H+ (R03815, EC 1.8.1.4). Catalysed by dihydrolipoyl dehydrogenase: LCA12A_1510, LCA12A_1640.
  L-Threonine => 2-Oxobutanoate. L-Threonine <=> 2-Oxobutanoate + Ammonia (R00996, EC 4.3.1.19). Catalysed by threonine dehydratase: LCA12A_0716.
  L-Serine => L-Tryptophan. L-Serine + Indoleglycerol phosphate <=> L-Tryptophan + D-Glyceraldehyde 3-phosphate + H2O (R02722, EC 4.2.1.20). Catalysed by tryptophan synthase alpha chain: LCA12A_1019; tryptophan synthase beta chain: LCA12A_1020.
  2-Phospho-D-glycerate <=> 3-Phospho-D-glycerate (R01518, EC 5.4.2.11). Catalysed by 2,3-bisphosphoglycerate-dependent phosphoglycerate mutase: LCA12A_0035, LCA12A_2688, LCA12A_1860.

The pathway described above: Glycine, serine and threonine metabolism - Lacticaseibacillus casei 12A
KEGG pathway lcx00260
Class: Metabolism > Amino acid metabolism

Serine is derived from 3-phospho-D-glycerate, an intermediate of glycolysis, and glycine is derived from serine. Threonine is an essential amino acid, which animals cannot synthesize. In bacteria and plants, threonine is derived from aspartate.

Modules complete in this genome
  Threonine biosynthesis, aspartate => homoserine => threonine (M00018)
